AGORA2 Fulvimarina pelagi HTCC2506: Porphyrin and chlorophyll metabolism
Organism: Fulvimarina pelagi HTCC2506
8 reactions and 7 genes.

1. chlorophyllide-a:NADP+ oxidoreductase
   Divinyl chlorophyllide a + H+ + NADPH → Chlorophyllide + NADP+  (cytosol)
   Genes: FP2506_RS12090

2. chlorophyllide-a:phytyl-diphosphate phytyltransferase
   Chlorophyllide + Phytyl diphosphate → Chlorophyll a + Diphosphate  (cytosol)
   Genes: FP2506_RS10740
   MetaNetX MNXR81987

3. S-adenosyl-L-methionine:magnesium-protoporphyrin-IX O-methyltransferase
   S-Adenosyl-L-methionine + Mg-protoporphyrin IX (iMEO21, iAF692) → S-Adenosyl-L-homocysteine + H+ + Mg-Protoporphyrin IX 13-monomethyl ester  (cytosol)
   Genes: FP2506_RS10700
   MetaNetX MNXR83415

4. magnesium-protoporphyrin-IX 13-monomethyl ester,NADPH:oxygen oxidoreductase (hydroxylating)
   H+ + Mg-Protoporphyrin IX 13-monomethyl ester + NADPH + O2 → H2O + 13(1)-Hydroxy-Mg-protoporphyrin IX 13-monomethyl ester + NADP+  (cytosol)
   Genes: FP2506_RS10670
   MetaNetX MNXR83411

5. magnesium-protoporphyrin-IX 13-monomethyl ester,NADPH:oxygen oxidoreductase (hydroxylating)
   H+ + 13(1)-Hydroxy-Mg-protoporphyrin IX 13-monomethyl ester + NADPH + O2 → 2 H2O + NADP+ + 13(1)-Oxo-Mg-protoporphyrin IX 13-monomethyl ester  (cytosol)
   Genes: FP2506_RS10670
   MetaNetX MNXR71165

6. magnesium-protoporphyrin-IX 13-monomethyl ester,NADPH:oxygen oxidoreductase (hydroxylating)
   H+ + NADPH + O2 + 13(1)-Oxo-Mg-protoporphyrin IX 13-monomethyl ester → Divinylprotochlorophyllide + 2 H2O + NADP+  (cytosol)
   Genes: FP2506_RS10670
   MetaNetX MNXR83413

7. chlorophyllide-a:NADP+ oxidoreductase
   Divinylprotochlorophyllide + H+ + NADPH → NADP+ + Protochlorophyllide  (cytosol)
   Genes: FP2506_RS12090

8. ATP-dependent ferredoxin:protochlorophyllide-a 7,8-oxidoreductase
   ATP + Reduced ferredoxin + H2O + Protochlorophyllide → ADP + Chlorophyllide + Oxidized ferredoxin + phosphate  (cytosol)
   Genes: FP2506_RS10720 or FP2506_RS10715 or FP2506_RS10705
   MetaNetX MNXR93886

Genes: FP2506_RS10740, FP2506_RS12090, FP2506_RS10670, FP2506_RS10700, FP2506_RS10720, FP2506_RS10715, FP2506_RS10705